Nucleocytoplasmic transport - Budorcas taxicolor (takin)
KEGG pathway btax03013
Organism: Budorcas taxicolor (takin) (Eukaryotes > Animals > Mammals > Artiodactyla)
Derived from the reference map by orthology, which does not show that the pathway is active here.
Class: Genetic Information Processing > Translation

## Genes
  128044891: elongation factor 1-alpha 1-like [K03231]
  128050515: elongation factor 1-alpha 1-like [K03231]
  EEF1A1 (128053030): elongation factor 1-alpha 1 [K03231]
  128053603: elongation factor 1-alpha 1-like [K03231]
  128053939: elongation factor 1-alpha 1-like [K03231]
  128057758: elongation factor 1-alpha 1-like [K03231]
  EEF1A2 (128058887): elongation factor 1-alpha 2 [K03231]
  128060130: elongation factor 1-alpha 1-like [K03231]
  128062803: elongation factor 1-alpha 1-like [K03231]
  128068532: elongation factor 1-alpha, oocyte form-like [K03231]
  128070298: elongation factor 1-alpha 1-like [K03231]
  SENP2 (128067865): sentrin-specific protease 2 [K03345; EC 3.4.22.68]
  NMD3 (128047127): 60S ribosomal export protein NMD3 [K07562]
  128044472: GTP-binding nuclear protein Ran-like [K07936]
  128046602: GTP-binding nuclear protein Ran-like [K07936]
  128051213: GTP-binding nuclear protein Ran-like [K07936]
  128053213: GTP-binding nuclear protein Ran [K07936]
  128054180: GTP-binding nuclear protein Ran-like [K07936]
  RAN (128062157): GTP-binding nuclear protein Ran [K07936]
  128068590: GTP-binding nuclear protein Ran [K07936]
  128069900: GTP-binding nuclear protein Ran-like [K07936]
  TPR (128061871): nucleoprotein TPR [K09291]
  UBE2I (128043497): SUMO-conjugating enzyme UBC9 [K10577]
  SUMO3 (128043451): small ubiquitin-related modifier 3 [K12160]
  128047698: small ubiquitin-related modifier 2 [K12160]
  128054323: small ubiquitin-related modifier 2-like [K12160]
  SUMO2 (128064902): small ubiquitin-related modifier 2 [K12160]
  SUMO1 (128067389): small ubiquitin-related modifier 1 isoform X1 [K12160]
  128070106: small ubiquitin-related modifier 1 [K12160]
  128056237: E3 SUMO-protein ligase RanBP2-like isoform X1 [K12172; EC 2.3.2.-]
  DDX39B (128055396): spliceosome RNA helicase DDX39B [K12812; EC 5.6.2.7]
  ACIN1 (128053743): apoptotic chromatin condensation inducer in the nucleus isoform X1 [K12875]
  RBM8A (128044695): RNA-binding protein 8A isoform X1 [K12876]
  MAGOH (128045089): protein mago nashi homolog [K12877]
  MAGOHB (128048316): protein mago nashi homolog 2 [K12877]
  THOC1 (128067322): THO complex subunit 1 [K12878]
  128055277: THO complex subunit 2-like [K12879]
  THOC2 (128069803): THO complex subunit 2 [K12879]
  THOC3 (128054404): THO complex subunit 3 [K12880]
  ALYREF (128064531): THO complex subunit 4 [K12881]
  NCBP1 (128052267): nuclear cap-binding protein subunit 1 [K12882]
  NCBP2 (128061366): nuclear cap-binding protein subunit 2 [K12883]
  128056353: eukaryotic initiation factor 4A-III-like [K13025; EC 5.6.2.7]
  EIF4A3 (128064594): eukaryotic initiation factor 4A-III [K13025; EC 5.6.2.7]
  PNN (128066655): pinin [K13114]
  SNUPN (128066697): snurportin-1 [K13151]
  SRRM1 (128043708): serine/arginine repetitive matrix protein 1 isoform X1 [K13171]
  128049482: LOW QUALITY PROTEIN: serine/arginine repetitive matrix protein 1-like [K13171]
  THOC5 (128062060): THO complex subunit 5 homolog [K13174]
  THOC6 (128063270): THO complex subunit 6 homolog isoform X1 [K13175]
  THOC7 (128051179): THO complex subunit 7 homolog [K13176]
  SEC13 (128047416): protein SEC13 homolog isoform X1 [K14004]
  NXF1 (128069052): nuclear RNA export factor 1 [K14284]
  128070114: nuclear RNA export factor 2-like [K14284]
  128070145: LOW QUALITY PROTEIN: nuclear RNA export factor 3-like [K14284]
  128070146: LOW QUALITY PROTEIN: nuclear RNA export factor 3-like [K14284]
  NXF3 (128070461): LOW QUALITY PROTEIN: nuclear RNA export factor 3 [K14284]
  NXT1 (128058587): NTF2-related export protein 1 [K14285]
  NXT2 (128070408): NTF2-related export protein 2 [K14285]
  XPOT (128047421): exportin-T [K14288]
  XPO5 (128055836): exportin-5 [K14289]
  XPO1 (128055490): exportin-1 [K14290]
  PHAX (128051294): phosphorylated adapter RNA export protein [K14291]
  KPNB1 (128064560): importin subunit beta-1 [K14293]
  PYM1 (128048364): partner of Y14 and mago isoform X1 [K14294]
  NUP50 (128047585): nuclear pore complex protein Nup50 [K14295]
  NUP153 (128055345): nuclear pore complex protein Nup153 isoform X1 [K14296]
  NUP98 (128060936): nuclear pore complex protein Nup98-Nup96 isoform X1 [K14297]
  RAE1 (128058340): mRNA export factor RAE1 [K14298]
  SEH1L (128067580): nucleoporin SEH1 [K14299]
  NUP133 (128047792): nuclear pore complex protein Nup133 [K14300]
  NUP107 (128048729): nuclear pore complex protein Nup107 isoform X1 [K14301]
  NUP37 (128048341): nucleoporin Nup37 [K14302]
  NUP160 (128060167): nuclear pore complex protein Nup160 [K14303]
  NUP85 (128064643): nuclear pore complex protein Nup85 isoform X1 [K14304]
  NUP43 (128053430): nucleoporin Nup43 [K14305]
  NUP58 (128057516): nucleoporin p58/p45 [K14307]
  NUP54 (128049732): nucleoporin p54 [K14308]
  NUP93 (128063094): nuclear pore complex protein Nup93 [K14309]
  NUP205 (128046454): nuclear pore complex protein Nup205 [K14310]
  NUP188 (128055242): nucleoporin NUP188 isoform X1 [K14311]
  NUP155 (128065979): nuclear pore complex protein Nup155 [K14312]
  NUP35 (128071528): nucleoporin NUP35 [K14313]
  NUP210 (128043365): nuclear pore membrane glycoprotein 210 [K14314]
  NUP210L (128044889): LOW QUALITY PROTEIN: nuclear pore membrane glycoprotein 210-like [K14314]
  NDC1 (128045042): nucleoporin NDC1 [K14315]
  POM121L2 (128055164): POM121-like protein 2 [K14316]
  POM121C (128063778): nuclear envelope pore membrane protein POM 121C isoform X1 [K14316]
  NUP214 (128055398): nuclear pore complex protein Nup214 isoform X1 [K14317]
  NUP88 (128064676): nuclear pore complex protein Nup88 [K14318]
  RANGAP1 (128047963): ran GTPase-activating protein 1 isoform X1 [K14319]
  AAAS (128047396): aladin [K14320]
  NUP42 (128046551): nucleoporin NUP42 [K14321]
  CASC3 (128064520): protein CASC3 [K14323]
  SAP18 (128057508): histone deacetylase complex subunit SAP18 [K14324]
  128050382: RNA-binding protein with serine-rich domain 1-like [K14325]
  RNPS1 (128063180): RNA-binding protein with serine-rich domain 1 isoform X1 [K14325]
  UPF1 (128050589): regulator of nonsense transcripts 1 isoform X1 [K14326; EC 5.6.2.5, 5.6.2.3]
  UPF2 (128058415): regulator of nonsense transcripts 2 [K14327]
  UPF3A (128057677): regulator of nonsense transcripts 3A [K14328]
  UPF3B (128070021): regulator of nonsense transcripts 3B isoform X1 [K14328]
  KPNA6 (128043835): importin subunit alpha-7 [K15042]
  KPNA5 (128053240): importin subunit alpha-6 [K15042]
  KPNA7 (128043734): importin subunit alpha-8 [K15043]
  KPNA2 (128064867): importin subunit alpha-1 [K15043]
  128069528: LOW QUALITY PROTEIN: importin subunit alpha-1-like [K15043]
  TNPO3 (128047060): transportin-3 [K15436]
  CSE1L (128058137): exportin-2 [K18423]
  XPO7 (128052224): exportin-7 isoform X1 [K18460]
  128062934: ATP-dependent RNA helicase DDX19B [K18655; EC 5.6.2.7]
  DDX19A (128062935): ATP-dependent RNA helicase DDX19A isoform X1 [K18655; EC 5.6.2.7]
  GLE1 (128055985): mRNA export factor GLE1 isoform X1 [K18723]
  TNPO2 (128051741): transportin-2 isoform X1 [K18727]
  TNPO1 (128065963): transportin-1 [K18752]
  IPO8 (128047791): importin-8 [K18755]
  IPO4 (128053821): importin-4 [K20221]
  IPO5 (128057502): importin-5 [K20222]
  IPO7 (128060222): importin-7 [K20223]
  IPO9 (128061178): importin-9 [K20224]
  TMEM33 (128049644): transmembrane protein 33 [K20724]
  KPNA4 (128045392): importin subunit alpha-4/3 [K23583]
  128047840: importin subunit alpha-4/3 [K23583]
  KPNA3 (128057851): importin subunit alpha-4/3 [K23583]
  KPNA1 (128060214): importin subunit alpha-5 [K23940]
  RANBP17 (128066260): ran-binding protein 17 [K24115]
  AHCTF1 (128061217): protein ELYS [K25129]
  IPO11 (128065991): importin-11 [K25201]
  XPO4 (128057495): exportin-4 [K25203]
  XPO6 (128043945): exportin-6 [K25204]
